# Selenocompound metabolism - Sneathia vaginalis
KEGG pathway sns00450
Organism: Sneathia vaginalis (Prokaryotes > Bacteria > Fusobacteriota > Sneathia)
The steps and any description are KEGG's general ones. This genome's genes are matched to them by orthology.
Class: Metabolism > Metabolism of other amino acids

## Reactions
  L-Selenocysteine => L-Alanine + Hydrogen selenide. L-Selenocysteine + Reduced acceptor <=> Hydrogen selenide + L-Alanine + Acceptor (R03599, EC 4.4.1.16). Catalysed by cysteine desulfurase / selenocysteine lyase: VC03_01245.
  L-Selenocystathionine => Selenohomocysteine. L-Selenocystathionine + H2O <=> Selenohomocysteine + Ammonia + Pyruvate (R04941, EC 4.4.1.13). Catalysed by cysteine-S-conjugate beta-lyase: VC03_04865, VC03_04285.
  Selenohomocysteine => L-Selenomethionine. Selenohomocysteine + 5-Methyltetrahydropteroyltri-L-glutamate <=> L-Selenomethionine + Tetrahydropteroyltri-L-glutamate (R09365, EC 2.1.1.14). Catalysed by 5-methyltetrahydropteroyltriglutamate--homocysteine methyltransferase: VC03_00165.
  L-Selenomethionine => Selenomethionyl-tRNA(Met). ATP + L-Selenomethionine + tRNA(Met) <=> AMP + Diphosphate + Selenomethionyl-tRNA(Met) (R04773, EC 6.1.1.10). Catalysed by methionyl-tRNA synthetase: VC03_04270.
